A KEGG organism pathway
Organism: Tessaracoccus flavus (Prokaryotes > Bacteria > Actinomycetota > Tessaracoccus)
Derived from the reference map by orthology, which does not show that the pathway is active here.

## Reactions
L-Tyrosine <=> 3-(4-Hydroxyphenyl)pyruvate. L-Tyrosine + 2-Oxoglutarate <=> 3-(4-Hydroxyphenyl)pyruvate + L-Glutamate (R00734, EC 2.6.1.57, 2.6.1.9). Catalysed by histidinol-phosphate aminotransferase: RPIT_06375; aromatic-amino-acid transaminase: RPIT_06935.
Tyramine => 4-Hydroxyphenylacetaldehyde. Tyramine + H2O + Oxygen <=> 4-Hydroxyphenylacetaldehyde + Ammonia + Hydrogen peroxide (R02382, EC 1.4.3.4). Catalysed by monoamine oxidase: RPIT_01500.
Maleylpyruvate <=> 3-Fumarylpyruvate (R03868, EC 5.2.1.4). Catalysed by maleylpyruvate isomerase: RPIT_04160.
Succinate semialdehyde => Succinate. Succinate semialdehyde + NAD+ + H2O <=> Succinate + NADH + H+ (R00713, EC 1.2.1.16). Catalysed by succinate-semialdehyde dehydrogenase / glutarate-semialdehyde dehydrogenase: RPIT_12765.
Succinate semialdehyde => Succinate. Succinate semialdehyde + NADP+ + H2O <=> Succinate + NADPH + H+ (R00714, EC 1.2.1.16, 1.2.1.79). Catalysed by succinate-semialdehyde dehydrogenase / glutarate-semialdehyde dehydrogenase: RPIT_12765.
Dopamine => 3,4-Dihydroxyphenylacetaldehyde. Dopamine + H2O + Oxygen <=> 3,4-Dihydroxyphenylacetaldehyde + Ammonia + Hydrogen peroxide (R04300, EC 1.4.3.4). Catalysed by monoamine oxidase: RPIT_01500.
3-Methoxytyramine => 3-Methoxy-4-hydroxyphenylacetaldehyde. 3-Methoxytyramine + H2O + Oxygen <=> 3-Methoxy-4-hydroxyphenylacetaldehyde + Hydrogen peroxide + Ammonia (R04890, EC 1.4.3.4). Catalysed by monoamine oxidase: RPIT_01500.
L-Noradrenaline => 3,4-Dihydroxymandelaldehyde. L-Noradrenaline + H2O + Oxygen <=> 3,4-Dihydroxymandelaldehyde + Ammonia + Hydrogen peroxide (R02532, EC 1.4.3.4). Catalysed by monoamine oxidase: RPIT_01500.
L-Normetanephrine => 3-Methoxy-4-hydroxyphenylglycolaldehyde. L-Normetanephrine + H2O + Oxygen <=> 3-Methoxy-4-hydroxyphenylglycolaldehyde + Ammonia + Hydrogen peroxide (R04893, EC 1.4.3.4). Catalysed by monoamine oxidase: RPIT_01500.
L-Adrenaline => 3,4-Dihydroxymandelaldehyde. L-Adrenaline + H2O + Oxygen <=> 3,4-Dihydroxymandelaldehyde + Methylamine + Hydrogen peroxide (R02919, EC 1.4.3.4). Catalysed by monoamine oxidase: RPIT_01500.
L-Metanephrine => 3-Methoxy-4-hydroxyphenylglycolaldehyde. L-Metanephrine + H2O + Oxygen <=> 3-Methoxy-4-hydroxyphenylglycolaldehyde + Hydrogen peroxide + Methylamine (R04894, EC 1.4.3.4). Catalysed by monoamine oxidase: RPIT_01500.

The pathway described above: Tyrosine metabolism - Tessaracoccus flavus
KEGG pathway tfl00350
Class: Metabolism > Amino acid metabolism
